L-lysine biosynthesis via DAP pathway in Dyella monticola

Class: Amino-acid biosynthesis. Proteins placed by automatic annotation (unreviewed entries).

Sub-pathway: (S)-tetrahydrodipicolinate from L-aspartate
Step 2 of 4: aspartate-semialdehyde dehydrogenase (EC 1.2.1.11). Genes: asd (DWU98_15465, A0A370WUM5)
  L-aspartate 4-semialdehyde + phosphate + NADP(+) = 4-phospho-L-aspartate + NADPH + H(+) [RHEA:24284]
Step 3 of 4: 4-hydroxy-tetrahydrodipicolinate synthase (EC 4.3.3.7). Genes: dapA (DWU98_20710, A0A370WRY3)
  L-aspartate 4-semialdehyde + pyruvate = (2S,4S)-4-hydroxy-2,3,4,5-tetrahydrodipicolinate + H2O + H(+) [RHEA:34171]
Step 4 of 4: 4-hydroxy-tetrahydrodipicolinate reductase (EC 1.17.1.8). Genes: dapB (DWU98_17415, A0A370WTX8)
  (S)-2,3,4,5-tetrahydrodipicolinate + NADP(+) + H2O = (2S,4S)-4-hydroxy-2,3,4,5-tetrahydrodipicolinate + NADPH + H(+) [RHEA:35331]
  (S)-2,3,4,5-tetrahydrodipicolinate + NAD(+) + H2O = (2S,4S)-4-hydroxy-2,3,4,5-tetrahydrodipicolinate + NADH + H(+) [RHEA:35323]

Sub-pathway: LL-2,6-diaminopimelate from (S)-tetrahydrodipicolinate (succinylase route)
Step 1 of 3: 2,3,4,5-tetrahydropyridine-2,6-dicarboxylate N-succinyltransferase (EC 2.3.1.117). Genes: dapD (DWU98_11890, A0A370WYK6)
  (S)-2,3,4,5-tetrahydrodipicolinate + succinyl-CoA + H2O = (S)-2-succinylamino-6-oxoheptanedioate + CoA [RHEA:17325]
Step 3 of 3: succinyl-diaminopimelate desuccinylase (EC 3.5.1.18). Genes: dapE (DWU98_11875, A0A370WZ69)
  N-succinyl-(2S,6S)-2,6-diaminopimelate + H2O = (2S,6S)-2,6-diaminopimelate + succinate [RHEA:22608]

Sub-pathway: DL-2,6-diaminopimelate from LL-2,6-diaminopimelate
Step 1 of 1: diaminopimelate epimerase (EC 5.1.1.7). Genes: dapF (DWU98_10325, A0A370WZN1)
  (2S,6S)-2,6-diaminopimelate = meso-2,6-diaminopimelate [RHEA:15393]

Not placed at a step:
Other members. Genes: DWU98_01155 (A0A370X8K4)
